Organism: Leucopsar rothschildi. Proteins placed by automatic annotation (unreviewed entries).

Member: phosphatidate phosphatase (EC 3.1.3.4); diacylglycerol diphosphate phosphatase (EC 3.6.1.75); 2-lysophosphatidate phosphatase (EC 3.1.3.106). Genes: Plpp1 (LEUROT_R08448, A0A7K8DUU7)
  a 1,2-diacyl-sn-glycero-3-phosphate + H2O = a 1,2-diacyl-sn-glycerol + phosphate [RHEA:27429]
  N-(octanoyl)-sphing-4-enine-1-phosphate + H2O = N-octanoylsphing-4-enine + phosphate [RHEA:62040]
  (9Z)-octadecenoyl-sn-glycero-3-phosphate + H2O = (9Z-octadecenoyl)-glycerol + phosphate [RHEA:50884]
  1,2-dihexadecanoyl-sn-glycero-3-phosphate + H2O = 1,2-dihexadecanoyl-sn-glycerol + phosphate [RHEA:43236]
  1,2-di-(9Z-octadecenoyl)-sn-glycero-3-phosphate + H2O = 1,2-di-(9Z-octadecenoyl)-sn-glycerol + phosphate [RHEA:43244]
  a monoacyl-sn-glycero-3-phosphate + H2O = a monoacylglycerol + phosphate [RHEA:46736]
  sphing-4-enine 1-phosphate + H2O = sphing-4-enine + phosphate [RHEA:27518]
  an N-acylsphing-4-enine 1-phosphate + H2O = an N-acylsphing-4-enine + phosphate [RHEA:33743]
  N-(9Z-octadecenoyl)-ethanolamine phosphate + H2O = N-(9Z-octadecenoyl) ethanolamine + phosphate [RHEA:62160]
  a 1,2-diacyl-sn-glycerol 3-diphosphate + H2O = a 1,2-diacyl-sn-glycero-3-phosphate + phosphate + H(+) [RHEA:27449]
  1-(9Z-octadecenoyl)-sn-glycero-3-phosphate + H2O = 1-(9Z-octadecenoyl)-sn-glycerol + phosphate [RHEA:39835]
  a 1-acyl-sn-glycero-3-phosphate + H2O = a 1-acyl-sn-glycerol + phosphate [RHEA:33155]
  1-hexadecanoyl-2-(9Z-octadecenoyl)-sn-glycero-3-phosphate + H2O = 1-hexadecanoyl-2-(9Z-octadecenoyl)-sn-glycerol + phosphate [RHEA:41255]
Other members. Genes: Plpp5 (LEUROT_R06529, A0A7K8DTA6), Plpp4 (LEUROT_R01630, A0A7K8EI54), Lpcat1 (LEUROT_R09548, A0A7K8EPJ5)

Pathway: phospholipid metabolism (lipid metabolism) in Leucopsar rothschildi.
